# Clade-specific metabolism > Brassicaceae > glucosinolate biosynthesis > methylthioalkylmalate dehydrogenase (IPMDH)

Organism: Fragaria vesca
Source: MapMan bin assignment (PLAZA 5.0)

Genes assigned to this bin (2):
- FvH4_2g04971
- FvH4_1g23550

Identifier: 30.1.1.4
Parent bin: Clade-specific metabolism > Brassicaceae > glucosinolate biosynthesis
